A KEGG organism pathway
Organism: Ovis canadensis (bighorn sheep) (Eukaryotes > Animals > Mammals > Artiodactyla)
Derived from the reference map by orthology, which does not show that the pathway is active here.
Only part of this genome's gene assignments is listed here.

Genes
FUT8 (138443822): glycoprotein 6-alpha-L-fucosyltransferase [K00717; EC 2.4.1.68]
B3GNT2 (138436831): N-acetyllactosaminide beta-1,3-N-acetylglucosaminyltransferase [K00741; EC 2.4.1.149]
ST3GAL3 (138440085): N-acetyllactosaminide alpha-2,3-sialyltransferase (sialyltransferase 6) [K00781; EC 2.4.3.6]
CHST1 (138421349): keratan sulfate 6-sulfotransferase 1 [K01022; EC 2.8.2.21]
ST3GAL2 (138418345): beta-galactoside alpha-2,3-sialyltransferase (sialyltransferase 4B) [K03368; EC 2.4.3.2, 2.4.3.4]
CHST2 (138435818): carbohydrate 6-sulfotransferase 2 [K04745; EC 2.8.2.-]
CHST4 (138419435): carbohydrate 6-sulfotransferase 4 [K04746; EC 2.8.2.-]
B4GALT1 (138433366): beta-1,4-galactosyltransferase 1 [K07966; EC 2.4.1.22, 2.4.1.90, 2.4.1.38, 2.4.1.-]
B4GALT2 (138440102): beta-1,4-galactosyltransferase 2 [K07967; EC 2.4.1.22, 2.4.1.90, 2.4.1.38, 2.4.1.-]
B4GALT3 (138417056): beta-1,4-galactosyltransferase 3 [K07968; EC 2.4.1.90, 2.4.1.38, 2.4.1.-]
CHST6 (138419488): carbohydrate 6-sulfotransferase 6 [K09671; EC 2.8.2.-]

Name of this pathway: Glycosaminoglycan biosynthesis - keratan sulfate - Ovis canadensis (bighorn sheep)
KEGG pathway ocan00533
Class: Metabolism > Glycan biosynthesis and metabolism

Keratan sulfate (KS) is a glycosaminoglycan with the basic disaccharide unit of N-acetyllactosamine, Gal(b1-4)GlcNAc(b1-3), with sulfate esters at C-6 of GlcNAc and Gal residues. There are two types of KS distinguished by the protein linkage: type I for N-linked via the N-glycan core structure and type II for O-linked via the O-glycan core 2 structure.
